Organism: Lactuca sativa
Source: MapMan bin assignment (PLAZA 5.0)

Genes assigned to this bin (2):
- Lsat_1_v5_gn_4_43761
- Lsat_1_v5_gn_3_120581

MapMan bin: Lipid metabolism > fatty acid biosynthesis > citrate shuttle > cytosolic NAD-dependent malate dehydrogenase
Identifier: 5.1.1.3
Parent bin: Lipid metabolism > fatty acid biosynthesis > citrate shuttle
